Metabolism of xenobiotics by cytochrome P450 in unclassified Bacteroides (metagenomic species pangenome msp_0267)
Subsystem of Gut microbiome atlas model msp_0267, a genome-scale metabolic model of unclassified Bacteroides (metagenomic species pangenome msp_0267). It holds 19 reactions.
The model file names no subsystems; reactions are grouped by the subsystem or pathway that their identifiers have in BiGG, VMH, KEGG or MetaCyc, so a group may be only a fragment of its pathway.

1. 1,2-Dihydronaphthalene-1,2-diol dehydrogenase, EC 1.3.1.20
   NADP + 1,2-Dihydronaphthalene-1,2-diol → NADPH + H+ + 1,2-Naphthalenediol  (cytosol)

2. 2,2-Dichloroacetaldehyde:glutathione R-transferase, EC 2.5.1.18
   S-(2,2-Dichloro-1-hydroxy)ethyl glutathione → GSH + 2,2-Dichloroacetaldehyde  (cytosol)

3. RX:glutathione R-transferase, EC 2.5.1.18
   GSH + (1R,2S)-Naphthalene epoxide → (1R)-Hydroxy-(2R)-glutathionyl-1,2-dihydronaphthalene  (cytosol)

4. RX:glutathione R-transferase, EC 2.5.1.18
   GSH + (1S,2R)-Naphthalene epoxide → (1R)-Glutathionyl-(2R)-hydroxy-1,2-dihydronaphthalene  (cytosol)

5. RX:glutathione R-transferase, EC 2.5.1.18
   GSH + (1S,2R)-Naphthalene epoxide → (1S)-Hydroxy-(2S)-glutathionyl-1,2-dihydronaphthalene  (cytosol)

6. 1-Nitronaphthalene-7,8-oxide:glutathione R-transferase, EC 2.5.1.18
   GSH + 1-Nitronaphthalene-7,8-oxide → 1-Nitro-7-hydroxy-8-glutathionyl-7,8-dihydronaphthalene  (cytosol)

7. 1-Nitronaphthalene-7,8-oxide:glutathione R-transferase, EC 2.5.1.18
   GSH + 1-Nitronaphthalene-7,8-oxide → 1-Nitro-7-glutathionyl-8-hydroxy-7,8-dihydronaphthalene  (cytosol)

8. 1-Nitronaphthalene-5,6-oxide:glutathione R-transferase, EC 2.5.1.18
   GSH + 1-Nitronaphthalene-5,6-oxide → 1-Nitro-5-hydroxy-6-glutathionyl-5,6-dihydronaphthalene  (cytosol)

9. 1-Nitronaphthalene-5,6-oxide:glutathione R-transferase, EC 2.5.1.18
   GSH + 1-Nitronaphthalene-5,6-oxide → 1-Nitro-5-glutathionyl-6-hydroxy-5,6-dihydronaphthalene  (cytosol)

10. Bromobenzene-3,4-oxide:glutathione R-transferase, EC 2.5.1.18
   GSH + Bromobenzene-3,4-oxide ⇌ 3,4-Dihydro-3-hydroxy-4-S-glutathionyl bromobenzene  (cytosol)

11. Bromobenzene-2,3-oxide:glutathione R-transferase, EC 2.5.1.18
   GSH + Bromobenzene-2,3-oxide ⇌ 2,3-Dihydro-2-S-glutathionyl-3-hydroxy bromobenzene  (cytosol)

12. Benzo[a]pyrene-4,5-oxide:glutathione R-transferase, EC 2.5.1.18
   GSH + Benzo[a]pyrene-4,5-oxide → 4,5-Dihydro-4-hydroxy-5-S-glutathionyl-benzo[a]pyrene  (cytosol)

13. Benzo[a]pyrene-7,8-diol:glutathione R-transferase, EC 2.5.1.18
   GSH + Benzo[a]pyrene-7,8-diol ⇌ H2O + 7,8-Dihydro-7-hydroxy-8-S-glutathionyl-benzo[a]pyrene  (cytosol)

14. 1,1-Dichloroethylene epoxide:glutathione R-transferase, EC 2.5.1.18
   GSH + 2,2-Dichlorooxirane ⇌ H+ + Cl- + 2-(S-Glutathionyl)acetyl chloride  (cytosol)

15. Chloroacetyl chloride:glutathione R-transferase, EC 2.5.1.18
   GSH + Chloroacetyl chloride ⇌ H+ + Cl- + S-(2-Chloroacetyl)glutathione  (cytosol)

16. Trichloroethene:glutathione R-transferase, EC 2.5.1.18
   GSH + TCE ⇌ H+ + Cl- + DCVG  (cytosol)

17. 2-(S-Glutathionyl)acetyl chloride:glutathione R-transferase, EC 2.5.1.18
   GSH + 2-(S-Glutathionyl)acetyl chloride ⇌ H+ + Cl- + 2-(S-Glutathionyl)acetyl glutathione  (cytosol)

18. 1,2-Dibromoethane:glutathione R-transferase, EC 2.5.1.18
   GSH + 1,2-Dibromoethane ⇌ H+ + 2 HBr + Glutathione episulfonium ion  (cytosol)

19. 2-Bromoacetaldehyde:glutathione R-transferase, EC 2.5.1.18
   GSH + 2-Bromoacetaldehyde ⇌ H+ + HBr + S-(Formylmethyl)glutathione  (cytosol)